# Trehalose Biosynthesis I (SMP0497199, PW522201)

Organism: Subdoligranulum variabile DSM 15176
Category: Metabolite Pathway / Metabolic
Propagated by homology from SMP0002100

## Summary
Trehalose is a disaccharide made of two glucose molecules that can be used as a store of energy, as well as water retention and protection from freezing at low temperatures. In this pathway, glucose-6-phosphate from the galactose metabolism pathway combines with uridine diphosphate glucose to form alpha,alpha-trehalose 6-phosphate, as well as uridine 5’-diphosphate and a hydrogen ion as byroducts in a reaction catalyzed by alpha,alpha-trehalose-phosphate synthase [UDP-forming]. Following this, alpha,alpha-trehalose 6-phosphate is converted to alpha,alpha-trehalose following the hydrolytic cleavage of its phosphate group by trehalose-phosphate phosphatase. Alpha,alpha-trehalose can then function as energy stores until it is broken down as a part of the trehalose degradation pathway when needed.

## Genes in the diagram
SUBVAR_05106, SUBVAR_06143

## Compounds and other labels in the diagram
Glucose 6-phosphate; Hydrogen Ion; Magnesium; Phosphate; Protein; Trehalose; Uridine 5'-diphosphate; Uridine diphosphate glucose; Water; α,α-trehalose; α,α-Trehalose 6-phosphate